Selenocysteinyl-tRNA(Sec) biosynthesis in Tetrahymena thermophila SB210

Class: Aminoacyl-tRNA biosynthesis. Proteins placed by automatic annotation (unreviewed entries).

Sub-pathway: selenocysteinyl-tRNA(Sec) from L-seryl-tRNA(Sec) (archaeal/eukaryal route)
Step 2 of 2: O-phospho-L-seryl-tRNA(Sec):L-selenocysteinyl-tRNA synthase (EC 2.9.1.2). Genes: TTHERM_00703650 (Q22GF8)
  O-phospho-L-seryl-tRNA(Sec) + selenophosphate + H2O = L-selenocysteinyl-tRNA(Sec) + 2 phosphate [RHEA:25041]
